Organism: Erigeron canadensis
Source: MapMan bin assignment (PLAZA 5.0)

Genes assigned to this bin (4):
ECA233G3196, ECA233G5566, ECA234G3490, ECA236G1766

MapMan bin: Protein biosynthesis > organelle machinery > translation initiation > initiation factor (IF-3)
Identifier: 17.7.3.4
Parent bin: Protein biosynthesis > organelle machinery > translation initiation
